Alanine, aspartate and glutamate metabolism - Acinetobacter calcoaceticus
KEGG pathway acal00250
Organism: Acinetobacter calcoaceticus (Prokaryotes > Bacteria > other Gammaproteobacteria > Acinetobacter)
Derived from the reference map by orthology, which does not show that the pathway is active here.
Class: Metabolism > Amino acid metabolism

[GABA (gamma-Aminobutyrate) shunt (module M00027, partly present)]
1) L-Glutamate => 4-Aminobutanoate. Reaction R00261. No gene is listed for this step.
2) 4-Aminobutanoate <=> Succinate semialdehyde. 4-Aminobutanoate + 2-Oxoglutarate <=> Succinate semialdehyde + L-Glutamate (R01648, EC 2.6.1.19). Catalysed by 4-aminobutyrate aminotransferase: BUM88_18530.
3) Succinate semialdehyde => Succinate. Succinate semialdehyde + NAD+ + H2O <=> Succinate + NADH + H+ (R00713, EC 1.2.1.16). Catalysed by succinate-semialdehyde dehydrogenase / glutarate-semialdehyde dehydrogenase: gabD (BUM88_18525). Alternatively: Succinate semialdehyde + NADP+ + H2O <=> Succinate + NADPH + H+ (R00714, EC 1.2.1.16, 1.2.1.79). Catalysed by succinate-semialdehyde dehydrogenase / glutarate-semialdehyde dehydrogenase: gabD.

[Further reactions]
- L-Glutamate <=> Ammonia + 2-Oxoglutarate. L-Glutamate + NAD+ + H2O <=> 2-Oxoglutarate + Ammonia + NADH + H+ (R00243, EC 1.4.1.3). Catalysed by glutamate dehydrogenase (NAD(P)+): BUM88_17670.
- L-Glutamate <=> Ammonia + 2-Oxoglutarate. L-Glutamate + NADP+ + H2O <=> 2-Oxoglutarate + Ammonia + NADPH + H+ (R00248, EC 1.4.1.13, 1.4.1.3, 1.4.1.4). Catalysed by glutamate dehydrogenase (NAD(P)+): BUM88_17670; glutamate dehydrogenase (NADP+): BUM88_04970; glutamate synthase (NADPH) large chain: BUM88_17930; glutamate synthase (NADPH) small chain: BUM88_17925.
- L-Glutamine + 2-Oxoglutarate => L-Glutamate. 2 L-Glutamate + NADP+ <=> L-Glutamine + 2-Oxoglutarate + NADPH + H+ (R00114, EC 1.4.1.13). Catalysed by glutamate synthase (NADPH) large chain: BUM88_17930; glutamate synthase (NADPH) small chain: BUM88_17925.
- L-Glutamate => L-Glutamine. ATP + L-Glutamate + Ammonia <=> ADP + Orthophosphate + L-Glutamine (R00253, EC 6.3.1.2). Catalysed by glutamine synthetase: BUM88_14095, BUM88_13430.
- L-Glutamine => Ammonia + L-Glutamate. L-Glutamine + H2O <=> L-Glutamate + Ammonia (R00256, EC 3.5.1.2, 3.5.1.38, 6.3.5.5). Catalysed by glutaminase: BUM88_04635; carbamoyl-phosphate synthase large subunit: carB (BUM88_15485); carbamoyl-phosphate synthase small subunit: BUM88_15480; glutamin-(asparagin-)ase: BUM88_07695.
- L-Glutamine => Carbamoyl phosphate. 2 ATP + L-Glutamine + HCO3- + H2O <=> 2 ADP + Orthophosphate + L-Glutamate + Carbamoyl phosphate (R00575, EC 6.3.5.5). Catalysed by carbamoyl-phosphate synthase large subunit: carB; carbamoyl-phosphate synthase small subunit: BUM88_15480.
- 2-Oxoglutaramate => 2-Oxoglutarate. 2-Oxoglutaramate + H2O <=> 2-Oxoglutarate + Ammonia (R00269, EC 3.5.1.3). Catalysed by omega-amidase: BUM88_00350.
- L-Glutamine => D-Glucosamine 6-phosphate. L-Glutamine + D-Fructose 6-phosphate <=> L-Glutamate + D-Glucosamine 6-phosphate (R00768, EC 2.6.1.16). Catalysed by glutamine---fructose-6-phosphate transaminase (isomerizing): BUM88_19165.
- L-Glutamine => 5-Phosphoribosylamine. 5-Phosphoribosylamine + Diphosphate + L-Glutamate <=> L-Glutamine + 5-Phospho-alpha-D-ribose 1-diphosphate + H2O (R01072, EC 2.4.2.14). Catalysed by amidophosphoribosyltransferase: BUM88_12905.
- (S)-1-Pyrroline-5-carboxylate <=> L-Glutamate. (S)-1-Pyrroline-5-carboxylate + NAD+ + 2 H2O <=> L-Glutamate + NADH + H+ (R00707, EC 1.2.1.88). Catalysed by RHH-type transcriptional regulator, proline utilization regulon repressor / proline dehydrogenase / delta 1-pyrroline-5-carboxylate dehydrogenase: putA (BUM88_08445).
- (S)-1-Pyrroline-5-carboxylate <=> L-Glutamate. (S)-1-Pyrroline-5-carboxylate + NADP+ + 2 H2O <=> L-Glutamate + NADPH + H+ (R00708, EC 1.2.1.88). Catalysed by RHH-type transcriptional regulator, proline utilization regulon repressor / proline dehydrogenase / delta 1-pyrroline-5-carboxylate dehydrogenase: putA.
- L-Alanine <=> Pyruvate. L-Alanine + 2-Oxoglutarate <=> Pyruvate + L-Glutamate (R00258, EC 2.6.1.2). Catalysed by alanine-synthesizing transaminase: BUM88_07705.
- 2-Oxosuccinamate => Oxaloacetate. 2-Oxosuccinamate + H2O <=> Oxaloacetate + Ammonia (R00348, EC 3.5.1.3). Catalysed by omega-amidase: BUM88_00350.
- L-Aspartate <=> Oxaloacetate. L-Aspartate + 2-Oxoglutarate <=> Oxaloacetate + L-Glutamate (R00355, EC 2.6.1.1). Catalysed by aspartate aminotransferase: BUM88_14040, BUM88_14705.
- L-Aspartate => Oxaloacetate. L-Aspartate + H2O + Oxygen <=> Oxaloacetate + Ammonia + Hydrogen peroxide (R00357, EC 1.4.3.16). Catalysed by L-aspartate oxidase: BUM88_14795.
- L-Aspartate => L-Alanine. L-Aspartate <=> L-Alanine + CO2 (R00397, EC 4.1.1.12). Catalysed by aspartate 4-decarboxylase: BUM88_12690.
- L-Asparagine => L-Aspartate. L-Asparagine + H2O <=> L-Aspartate + Ammonia (R00485, EC 3.5.1.1, 3.5.1.38). Catalysed by L-asparaginase: BUM88_02085; glutamin-(asparagin-)ase: BUM88_07695.
- L-Aspartate => Fumarate. L-Aspartate <=> Fumarate + Ammonia (R00490, EC 4.3.1.1). Catalysed by aspartate ammonia-lyase: aspA (BUM88_09290).
- L-Aspartate <=> D-Aspartate (R00491, EC 5.1.1.13). Catalysed by aspartate racemase: BUM88_17610.
- L-Aspartate <=> L-Asparagine. ATP + L-Aspartate + L-Glutamine + H2O <=> AMP + Diphosphate + L-Asparagine + L-Glutamate (R00578, EC 6.3.5.4). Catalysed by asparagine synthase (glutamine-hydrolysing): BUM88_16715.
- L-Aspartate => N6-(1,2-Dicarboxyethyl)-AMP. GTP + IMP + L-Aspartate <=> GDP + Orthophosphate + N6-(1,2-Dicarboxyethyl)-AMP (R01135, EC 6.3.4.4). Catalysed by adenylosuccinate synthase: BUM88_05605.
- N6-(1,2-Dicarboxyethyl)-AMP => Fumarate. N6-(1,2-Dicarboxyethyl)-AMP <=> Fumarate + AMP (R01083, EC 4.3.2.2). Catalysed by adenylosuccinate lyase: BUM88_14370, BUM88_13705.
- L-Aspartate => N-Carbamoyl-L-aspartate. Carbamoyl phosphate + L-Aspartate <=> Orthophosphate + N-Carbamoyl-L-aspartate (R01397, EC 2.1.3.2). Catalysed by aspartate carbamoyltransferase catalytic subunit: BUM88_05670.
- L-Aspartate => N-(L-Arginino)succinate. ATP + L-Citrulline + L-Aspartate <=> AMP + Diphosphate + N-(L-Arginino)succinate (R01954, EC 6.3.4.5). Catalysed by argininosuccinate synthase: BUM88_05170.
- N-(L-Arginino)succinate => Fumarate. N-(L-Arginino)succinate <=> Fumarate + L-Arginine (R01086, EC 4.3.2.1). Catalysed by argininosuccinate lyase: BUM88_01205.

[Compounds on the reference map, across all species]
Ammonia; Pyruvate; L-Glutamate; 2-Oxoglutarate; Oxaloacetate; L-Alanine; Succinate; L-Aspartate; L-Glutamine; Fumarate; L-Asparagine; Citrate; Carbamoyl phosphate; Succinate semialdehyde; 4-Aminobutanoate; D-Glucosamine 6-phosphate; D-Aspartate; N-Carbamoyl-L-aspartate; 2-Oxoglutaramate; N-Acetyl-L-aspartate; 2-Oxosuccinamate; 5-Phosphoribosylamine; N-(L-Arginino)succinate; N6-(1,2-Dicarboxyethyl)-AMP; (S)-1-Pyrroline-5-carboxylate; N-Acetylaspartylglutamate; beta-Citryl-L-glutamate; N-Acetylaspartylglutamylglutamate

[Related pathways]
- Glycolysis / Gluconeogenesis; Citrate cycle (TCA cycle); Arginine biosynthesis; Purine metabolism; Pyrimidine metabolism; Glycine, serine and threonine metabolism; Monobactam biosynthesis; Lysine biosynthesis; Arginine and proline metabolism; Histidine metabolism; beta-Alanine metabolism; Cyanoamino acid metabolism; D-Amino acid metabolism; Glutathione metabolism; Amino sugar and nucleotide sugar metabolism; Pyruvate metabolism; Glyoxylate and dicarboxylate metabolism; Butanoate metabolism; C5-Branched dibasic acid metabolism; Nicotinate and nicotinamide metabolism; Pantothenate and CoA biosynthesis; Porphyrin metabolism; Nitrogen metabolism
